Glycogen biosynthesis in Salmonella bongori serovar 66:z41:- str. SA19983605

Class: Glycan biosynthesis. Proteins placed by automatic annotation (unreviewed entries).

Member: glucose-1-phosphate adenylyltransferase (EC 2.7.7.27). Genes: glgC (LFZ56_01480, A0A248K442)
  alpha-D-glucose 1-phosphate + ATP + H(+) = ADP-alpha-D-glucose + diphosphate [RHEA:12120]
Member: starch synthase (EC 2.4.1.21). Genes: glgA (LFZ56_01485, A0A248K4P1)
  [(1->4)-alpha-D-glucosyl](n) + ADP-alpha-D-glucose = [(1->4)-alpha-D-glucosyl](n+1) + ADP + H(+) [RHEA:18189]
Other members. Genes: glgB (LFZ56_01470, A0A248K434)
